Organism: Zea mays
Source: MapMan bin assignment (PLAZA 5.0)

CER1-CER3 complex (18):
LOC100191335, LOC103627487, LOC109943550, LOC103625878, LOC100216924, LOC100280261, LOC100382841, LOC100381910, LOC100126901, LOC100192547, LOC100280351, Zm00001eb362250, Zm00001eb267040, LOC100383035, LOC542154, LOC109943508, LOC100272754, LOC100273712

MapMan bin: Cell wall organisation > cutin and suberin > cuticular lipid formation > alkane-forming pathway
Identifier: 21.9.1.7
Parent bin: Cell wall organisation > cutin and suberin > cuticular lipid formation
Child terms with annotated genes: Cell wall organisation > cutin and suberin > cuticular lipid formation > alkane-forming pathway > CER1-CER3 alkane-forming complex (18)
